Organism: Aurantiacibacter spongiae. Proteins placed by automatic annotation (unreviewed entries).

Member: acyl phosphate:glycerol-3-phosphate acyltransferase (EC 2.3.1.275). Genes: plsY (EG799_13470, A0A3N5CTK6)
  an acyl phosphate + sn-glycerol 3-phosphate = a 1-acyl-sn-glycero-3-phosphate + phosphate [RHEA:34075]
Member: phosphate acyltransferase (EC 2.3.1.274). Genes: plsX (EG799_12790, A0A3N5CUK4)
  a fatty acyl-[ACP] + phosphate = an acyl phosphate + holo-[ACP] [RHEA:42292]

Pathway: phospholipid metabolism (lipid metabolism) in Aurantiacibacter spongiae.
